Cholesterol metabolism in Certhia familiaris

Class: Steroid metabolism. Proteins placed by automatic annotation (unreviewed entries).

Member: adrenodoxin-NADP(+) reductase (EC 1.18.1.6). Genes: Fdxr (CERFAM_R07596, A0A851SCS3)
  2 reduced [adrenodoxin] + NADP(+) + H(+) = 2 oxidized [adrenodoxin] + NADPH [RHEA:42312]
Member: glucosylceramidase (EC 3.2.1.45); galactosylceramidase (EC 3.2.1.46). Genes: Gba_1 (CERFAM_R11817, A0A851S7K5)
  a beta-D-glucosyl-(1<->1')-N-acylsphing-4-enine + cholesterol = cholesteryl 3-beta-D-glucoside + an N-acylsphing-4-enine [RHEA:58264]
  a beta-D-glucosyl-(1<->1')-N-acylsphing-4-enine + H2O = an N-acylsphing-4-enine + D-glucose [RHEA:13269]
  1-(beta-D-galactosyl)-N-dodecanoylsphing-4-enine + cholesterol = cholesteryl 3-beta-D-galactoside + N-dodecanoylsphing-4-enine [RHEA:70255]
  beta-D-glucosyl-N-(9Z-octadecenoyl)-sphing-4E-enine + cholesterol = N-(9Z-octadecenoyl)-sphing-4-enine + cholesteryl 3-beta-D-glucoside [RHEA:58324]
  a beta-D-galactosyl-(1<->1')-N-acylsphing-4-enine + H2O = D-galactose + an N-acylsphing-4-enine [RHEA:14297]
  cholesteryl 3-beta-D-glucoside + H2O = cholesterol + D-glucose [RHEA:11956]
  a beta-D-galactosyl-(1<->1')-N-acylsphing-4-enine + cholesterol = cholesteryl 3-beta-D-galactoside + an N-acylsphing-4-enine [RHEA:70235]
  beta-D-glucosyl-N-octanoylsphing-4E-enine + cholesterol = N-octanoylsphing-4-enine + cholesteryl 3-beta-D-glucoside [RHEA:70303]
  beta-D-glucosyl-(1<->1')-N-(15Z-tetracosenoyl)-sphing-4-enine + cholesterol = N-(15Z-tetracosenoyl)-sphing-4-enine + cholesteryl 3-beta-D-glucoside [RHEA:70315]
  beta-D-glucosyl-N-dodecanoylsphing-4-enine + cholesterol = N-dodecanoylsphing-4-enine + cholesteryl 3-beta-D-glucoside [RHEA:70307]
  a beta-D-xylosyl-(1<->1')-N-acylsphing-4-enine + cholesterol = cholesteryl 3-beta-D-xyloside + an N-acylsphing-4-enine [RHEA:70239]
  beta-D-glucosyl-(1<->1)-N-octadecanoylsphing-4-enine + cholesterol = cholesteryl 3-beta-D-glucoside + N-octadecanoylsphing-4-enine [RHEA:70311]
  beta-D-xylosyl-(1<->1')-N-(9Z-octadecenoyl)-sphing-4-enine + cholesterol = cholesteryl 3-beta-D-xyloside + N-(9Z-octadecenoyl)-sphing-4-enine [RHEA:70251]
Member: galactosylceramidase (EC 3.2.1.46); glucosylceramidase (EC 3.2.1.45). Genes: Gba_3 (CERFAM_R11819, A0A851S0M5)
  beta-D-glucosyl-N-(9Z-octadecenoyl)-sphing-4E-enine + cholesterol = N-(9Z-octadecenoyl)-sphing-4-enine + cholesteryl 3-beta-D-glucoside [RHEA:58324]
  cholesteryl 3-beta-D-glucoside + H2O = cholesterol + D-glucose [RHEA:11956]
  a beta-D-galactosyl-(1<->1')-N-acylsphing-4-enine + H2O = D-galactose + an N-acylsphing-4-enine [RHEA:14297]
  a beta-D-glucosyl-(1<->1')-N-acylsphing-4-enine + cholesterol = cholesteryl 3-beta-D-glucoside + an N-acylsphing-4-enine [RHEA:58264]
  1-(beta-D-galactosyl)-N-dodecanoylsphing-4-enine + cholesterol = cholesteryl 3-beta-D-galactoside + N-dodecanoylsphing-4-enine [RHEA:70255]
  a beta-D-glucosyl-(1<->1')-N-acylsphing-4-enine + H2O = an N-acylsphing-4-enine + D-glucose [RHEA:13269]
  a beta-D-galactosyl-(1<->1')-N-acylsphing-4-enine + cholesterol = cholesteryl 3-beta-D-galactoside + an N-acylsphing-4-enine [RHEA:70235]
  beta-D-glucosyl-N-octanoylsphing-4E-enine + cholesterol = N-octanoylsphing-4-enine + cholesteryl 3-beta-D-glucoside [RHEA:70303]
  beta-D-glucosyl-(1<->1')-N-(15Z-tetracosenoyl)-sphing-4-enine + cholesterol = N-(15Z-tetracosenoyl)-sphing-4-enine + cholesteryl 3-beta-D-glucoside [RHEA:70315]
  a beta-D-xylosyl-(1<->1')-N-acylsphing-4-enine + cholesterol = cholesteryl 3-beta-D-xyloside + an N-acylsphing-4-enine [RHEA:70239]
  beta-D-xylosyl-(1<->1')-N-(9Z-octadecenoyl)-sphing-4-enine + cholesterol = cholesteryl 3-beta-D-xyloside + N-(9Z-octadecenoyl)-sphing-4-enine [RHEA:70251]
  beta-D-glucosyl-N-dodecanoylsphing-4-enine + cholesterol = N-dodecanoylsphing-4-enine + cholesteryl 3-beta-D-glucoside [RHEA:70307]
  beta-D-glucosyl-(1<->1)-N-octadecanoylsphing-4-enine + cholesterol = cholesteryl 3-beta-D-glucoside + N-octadecanoylsphing-4-enine [RHEA:70311]
Member: galactosylceramidase (EC 3.2.1.46); glucosylceramidase (EC 3.2.1.45). Genes: Gba_0 (CERFAM_R11816, A0A851S798)
  a beta-D-galactosyl-(1<->1')-N-acylsphing-4-enine + cholesterol = cholesteryl 3-beta-D-galactoside + an N-acylsphing-4-enine [RHEA:70235]
  a beta-D-galactosyl-(1<->1')-N-acylsphing-4-enine + H2O = D-galactose + an N-acylsphing-4-enine [RHEA:14297]
  1-(beta-D-galactosyl)-N-dodecanoylsphing-4-enine + cholesterol = cholesteryl 3-beta-D-galactoside + N-dodecanoylsphing-4-enine [RHEA:70255]
  beta-D-glucosyl-N-(9Z-octadecenoyl)-sphing-4E-enine + cholesterol = N-(9Z-octadecenoyl)-sphing-4-enine + cholesteryl 3-beta-D-glucoside [RHEA:58324]
  a beta-D-glucosyl-(1<->1')-N-acylsphing-4-enine + cholesterol = cholesteryl 3-beta-D-glucoside + an N-acylsphing-4-enine [RHEA:58264]
  a beta-D-glucosyl-(1<->1')-N-acylsphing-4-enine + H2O = an N-acylsphing-4-enine + D-glucose [RHEA:13269]
  cholesteryl 3-beta-D-glucoside + H2O = cholesterol + D-glucose [RHEA:11956]
  a beta-D-xylosyl-(1<->1')-N-acylsphing-4-enine + cholesterol = cholesteryl 3-beta-D-xyloside + an N-acylsphing-4-enine [RHEA:70239]
  beta-D-xylosyl-(1<->1')-N-(9Z-octadecenoyl)-sphing-4-enine + cholesterol = cholesteryl 3-beta-D-xyloside + N-(9Z-octadecenoyl)-sphing-4-enine [RHEA:70251]
  beta-D-glucosyl-(1<->1)-N-octadecanoylsphing-4-enine + cholesterol = cholesteryl 3-beta-D-glucoside + N-octadecanoylsphing-4-enine [RHEA:70311]
  beta-D-glucosyl-N-dodecanoylsphing-4-enine + cholesterol = N-dodecanoylsphing-4-enine + cholesteryl 3-beta-D-glucoside [RHEA:70307]
  beta-D-glucosyl-N-octanoylsphing-4E-enine + cholesterol = N-octanoylsphing-4-enine + cholesteryl 3-beta-D-glucoside [RHEA:70303]
  beta-D-glucosyl-(1<->1')-N-(15Z-tetracosenoyl)-sphing-4-enine + cholesterol = N-(15Z-tetracosenoyl)-sphing-4-enine + cholesteryl 3-beta-D-glucoside [RHEA:70315]
Member: glucosylceramidase (EC 3.2.1.45); galactosylceramidase (EC 3.2.1.46). Genes: Gba_2 (CERFAM_R11818, A0A851S784)
  1-(beta-D-galactosyl)-N-dodecanoylsphing-4-enine + cholesterol = cholesteryl 3-beta-D-galactoside + N-dodecanoylsphing-4-enine [RHEA:70255]
  a beta-D-glucosyl-(1<->1')-N-acylsphing-4-enine + H2O = an N-acylsphing-4-enine + D-glucose [RHEA:13269]
  a beta-D-glucosyl-(1<->1')-N-acylsphing-4-enine + cholesterol = cholesteryl 3-beta-D-glucoside + an N-acylsphing-4-enine [RHEA:58264]
  cholesteryl 3-beta-D-glucoside + H2O = cholesterol + D-glucose [RHEA:11956]
  a beta-D-galactosyl-(1<->1')-N-acylsphing-4-enine + cholesterol = cholesteryl 3-beta-D-galactoside + an N-acylsphing-4-enine [RHEA:70235]
  beta-D-glucosyl-N-(9Z-octadecenoyl)-sphing-4E-enine + cholesterol = N-(9Z-octadecenoyl)-sphing-4-enine + cholesteryl 3-beta-D-glucoside [RHEA:58324]
  a beta-D-galactosyl-(1<->1')-N-acylsphing-4-enine + H2O = D-galactose + an N-acylsphing-4-enine [RHEA:14297]
  beta-D-glucosyl-N-octanoylsphing-4E-enine + cholesterol = N-octanoylsphing-4-enine + cholesteryl 3-beta-D-glucoside [RHEA:70303]
  beta-D-glucosyl-(1<->1')-N-(15Z-tetracosenoyl)-sphing-4-enine + cholesterol = N-(15Z-tetracosenoyl)-sphing-4-enine + cholesteryl 3-beta-D-glucoside [RHEA:70315]
  beta-D-xylosyl-(1<->1')-N-(9Z-octadecenoyl)-sphing-4-enine + cholesterol = cholesteryl 3-beta-D-xyloside + N-(9Z-octadecenoyl)-sphing-4-enine [RHEA:70251]
  a beta-D-xylosyl-(1<->1')-N-acylsphing-4-enine + cholesterol = cholesteryl 3-beta-D-xyloside + an N-acylsphing-4-enine [RHEA:70239]
  beta-D-glucosyl-N-dodecanoylsphing-4-enine + cholesterol = N-dodecanoylsphing-4-enine + cholesteryl 3-beta-D-glucoside [RHEA:70307]
  beta-D-glucosyl-(1<->1)-N-octadecanoylsphing-4-enine + cholesterol = cholesteryl 3-beta-D-glucoside + N-octadecanoylsphing-4-enine [RHEA:70311]
Member: glucosylceramidase (EC 3.2.1.45); galactosylceramidase (EC 3.2.1.46). Genes: Gba_4 (CERFAM_R03668, A0A851SJN7)
  1-(beta-D-galactosyl)-N-dodecanoylsphing-4-enine + cholesterol = cholesteryl 3-beta-D-galactoside + N-dodecanoylsphing-4-enine [RHEA:70255]
  a beta-D-galactosyl-(1<->1')-N-acylsphing-4-enine + cholesterol = cholesteryl 3-beta-D-galactoside + an N-acylsphing-4-enine [RHEA:70235]
  a beta-D-glucosyl-(1<->1')-N-acylsphing-4-enine + H2O = an N-acylsphing-4-enine + D-glucose [RHEA:13269]
  beta-D-glucosyl-N-(9Z-octadecenoyl)-sphing-4E-enine + cholesterol = N-(9Z-octadecenoyl)-sphing-4-enine + cholesteryl 3-beta-D-glucoside [RHEA:58324]
  a beta-D-glucosyl-(1<->1')-N-acylsphing-4-enine + cholesterol = cholesteryl 3-beta-D-glucoside + an N-acylsphing-4-enine [RHEA:58264]
  a beta-D-galactosyl-(1<->1')-N-acylsphing-4-enine + H2O = D-galactose + an N-acylsphing-4-enine [RHEA:14297]
  cholesteryl 3-beta-D-glucoside + H2O = cholesterol + D-glucose [RHEA:11956]
  beta-D-xylosyl-(1<->1')-N-(9Z-octadecenoyl)-sphing-4-enine + cholesterol = cholesteryl 3-beta-D-xyloside + N-(9Z-octadecenoyl)-sphing-4-enine [RHEA:70251]
  beta-D-glucosyl-(1<->1)-N-octadecanoylsphing-4-enine + cholesterol = cholesteryl 3-beta-D-glucoside + N-octadecanoylsphing-4-enine [RHEA:70311]
  a beta-D-xylosyl-(1<->1')-N-acylsphing-4-enine + cholesterol = cholesteryl 3-beta-D-xyloside + an N-acylsphing-4-enine [RHEA:70239]
  beta-D-glucosyl-N-octanoylsphing-4E-enine + cholesterol = N-octanoylsphing-4-enine + cholesteryl 3-beta-D-glucoside [RHEA:70303]
  beta-D-glucosyl-(1<->1')-N-(15Z-tetracosenoyl)-sphing-4-enine + cholesterol = N-(15Z-tetracosenoyl)-sphing-4-enine + cholesteryl 3-beta-D-glucoside [RHEA:70315]
  beta-D-glucosyl-N-dodecanoylsphing-4-enine + cholesterol = N-dodecanoylsphing-4-enine + cholesteryl 3-beta-D-glucoside [RHEA:70307]
Other members. Genes: Star (CERFAM_R08663, A0A851SJ77)
